DNA replication in Paraburkholderia phenazinium

Class: Genetic information processing. Proteins placed by automatic annotation (unreviewed entries).

Member: ribonucleoside-diphosphate reductase (EC 1.17.4.1). Genes: SAMN05444165_7596 (A0A1N6LIP9), SAMN05444165_7595 (A0A1N6LIQ8)
  a 2'-deoxyribonucleoside 5'-diphosphate + [thioredoxin]-disulfide + H2O = a ribonucleoside 5'-diphosphate + [thioredoxin]-dithiol [RHEA:23252]
